LOC105176622 targets
Sesamum indicum, PlantRegMap

Method: promoter motif matches that lie in conserved elements or pass the FunTFBS conservation filter

Targets with a functional binding site (FunTFBS) (5):
LOC105162389, LOC105164213, LOC105166606, LOC105171700, LOC105172586

Targets with a motif in a conserved element (23):
LOC105155973, LOC105156170, LOC105156506, LOC105156909, LOC105157185, LOC105158938, LOC105159201, LOC105160680, LOC105161430, LOC105162472, LOC105162852, LOC105163287, LOC105164277, LOC105165273, LOC105165355, LOC105165993, LOC105166325, LOC105167562, LOC105169901, LOC105170930, LOC105171481, LOC105174307, LOC105177061
